Organism: Streptomyces gardneri. Proteins placed by automatic annotation (unreviewed entries).

Other members. Genes: pafA (SGA01_50880, A0A4Y3RRY0)

Pathway: protein pupylation (protein modification) in Streptomyces gardneri.
